Polypeptide chain elongation in Pseudidiomarina sediminum

Class: Protein biosynthesis. Proteins placed by automatic annotation (unreviewed entries).

Other members. Genes: efp (CWI80_09295, A0A432Z277)
